L-citrulline biosynthesis

Organism: Cannabis sativa Purple Kush
Source: Csativa_pkCyc enzyme list, placed on PMN pathways by enzyme name (computationally predicted pathway/genome database)

Identifier: CITRULBIO-PWY
Pathway class: L-citrulline Biosynthesis
Linked pathways: L-proline -> L-proline biosynthesis I; L-glutamine -> L-glutamine biosynthesis I
Evidence in the reference record: computational

Summary (from the reference record of this pathway):
General Information: L-citrulline is a non-standard amino acid that is not normally incorporated into proteins during protein synthesis. The name citrulline was coined in 1930 from Citrullus lanatus var lanatus, the Latin name of the watermelon, from which it was first isolated. Citrulline might be an import metabolite involved in the shuttling of nitrogen between the mitochondrion and chloroplast. The existence of an ornithine-citrulline shuttle has been speculated. This shuttle would allow the safe transport of the toxic metabolite ammonia in the form of amino acids. The ornithine-citrulline shuttle also provides a means for the transport of carbon dioxide from mitochondria to plastids [PMID 16143558]. L-ornithine is an important precursor in the biosynthesis of polyamines. Note on the pathway's relevance in Arabidopsis: To the best of our knowledge, the pathway presented here has not been confirmed although all the steps of which it is composed have enzymes associated to them (experimentally demonstrated or not). For this reason, we have kept this pathway in the database until further evidence proves or disprove its existence. In plants, the conversion of L-glutamate to L-glutamate-5-semialdehyde is catalyzed by a bifunctional enzyme, δ1-pyrroline-5-carboxylate synthetase, that has both γ-glutamyl kinase and γ-glutamyl phosphate reductase activities [PMID 9223347].

Steps:
1. L-glutamine + H2O => L-glutamate + ammonia + H+ (EC 3.5.1.38, 3.5.1.2; GLUTAMIN-RXN)
   enzyme: glutaminase, encoded by PK26932.1, PK18689.1, PK25270.1, PK04598.1, PK29268.1, PK05281.1, PK02436.1, PK13851.1, PK28723.1, PK04979.1, PK10620.1, PK01981.1, PK07159.1, PK05520.1, PK16119.1, PK27467.1, PK27823.1, PK12082.1, PK28457.1, PK06082.1, PK24569.1, PK21120.1, PK01105.1, PK00623.1, PK01642.1, PK07270.1, PK07368.1, PK14696.1, PK28966.1, PK27742.1, PK06555.1, PK27965.1, PK04860.1, PK25893.1, PK17815.1, PK06425.1, PK27012.1, PK16897.1
2. L-glutamate + ATP => γ-L-glutamyl 5-phosphate + ADP (EC 2.7.2.11; GLUTKIN-RXN)
   enzyme: glutamate 5-kinase, encoded by PK24914.1
3. γ-L-glutamyl 5-phosphate + NADPH + H+ => L-glutamate 5-semialdehyde + phosphate + NADP+ (EC 1.2.1.41; GLUTSEMIALDEHYDROG-RXN)
   enzyme: glutamate-5-semialdehyde dehydrogenase, encoded by PK24914.1
4. an electron-transfer quinone + L-proline [in] => an electron-transfer quinol + H+ [in] + (S)-1-pyrroline-5-carboxylate [in] (EC 1.5.5.2; RXN-14903; location: inner membrane (sensu Gram-negative Bacteria))
   enzyme: proline dehydrogenase, encoded by PK08996.1
5. H+ + H2O + (S)-1-pyrroline-5-carboxylate <=> L-glutamate 5-semialdehyde (SPONTPRO-RXN; spontaneous)
6. L-glutamate + L-glutamate 5-semialdehyde => L-ornithine + 2-oxoglutarate (EC 2.6.1.13; ORNITHINE-GLU-AMINOTRANSFERASE-RXN)
   enzyme: ornithine aminotransferase, encoded by PK25281.1
   follows step 3
7. H2O + L-arginine => urea + L-ornithine (EC 3.5.3.1; ARGINASE-RXN)
   enzyme: arginase, encoded by PK06658.1
8. L-ornithine + carbamoyl phosphate <=> H+ + L-citrulline + phosphate (EC 2.1.3.3; ORNCARBAMTRANSFER-RXN)
   enzyme: ornithine carbamoyltransferase, encoded by PK11254.1
   follows step 6

Genes (43): PK26932.1, PK18689.1, PK25270.1, PK04598.1, PK29268.1, PK05281.1, PK02436.1, PK13851.1, PK28723.1, PK04979.1, PK10620.1, PK01981.1, PK07159.1, PK05520.1, PK16119.1, PK27467.1, PK27823.1, PK12082.1, PK28457.1, PK06082.1, PK24569.1, PK21120.1, PK01105.1, PK00623.1, PK01642.1, PK07270.1, PK07368.1, PK14696.1, PK28966.1, PK27742.1, PK06555.1, PK27965.1, PK04860.1, PK25893.1, PK17815.1, PK06425.1, PK27012.1, PK16897.1, PK24914.1, PK08996.1, PK25281.1, PK06658.1, PK11254.1
